Protein glycosylation in Methanothrix soehngenii GP6

Class: Protein modification. Proteins placed by automatic annotation (unreviewed entries).

Other members. Genes: MCON_1444 (F4BSZ2), MCON_1133 (F4BZP0)
